L-serine biosynthesis in Stenotrophomonas maltophilia K279a

Class: Amino-acid biosynthesis. Proteins placed by automatic annotation (unreviewed entries).

Sub-pathway: L-serine from 3-phospho-D-glycerate
Step 1 of 3: phosphoglycerate dehydrogenase (EC 1.1.1.95); 2-oxoglutarate reductase (EC 1.1.1.399). Genes: serA (Smlt2195, B2FPQ0)
  (2R)-3-phosphoglycerate + NAD(+) = 3-phosphooxypyruvate + NADH + H(+) [RHEA:12641]
  (R)-2-hydroxyglutarate + NAD(+) = 2-oxoglutarate + NADH + H(+) [RHEA:49612]
